MapMan bin: Coenzyme metabolism > S-adenosyl methionine (SAM) cycle > S-adenosyl methionine synthetase
Species: Saccharum spontaneum
Database: MapMan bin assignment (PLAZA 5.0)
Identifier: 7.3.1
Parent bin: Coenzyme metabolism > S-adenosyl methionine (SAM) cycle

Genes assigned to this bin (10):
- Sspon.03G0015040-1A
- Sspon.03G0015040-2B
- Sspon.03G0015040-3C
- Sspon.03G0015850-1A
- Sspon.03G0015850-1P
- Sspon.03G0015850-2B
- Sspon.03G0015850-2P
- Sspon.03G0015850-3C
- Sspon.03G0015850-3P
- Sspon.03G0015850-4D
